Lysine biosynthesis in archaeon bin1429

Genome GCA_020343435.1 (Other_Archaea); 1 of 12 orthologous groups present.

- LysA, Diaminopimelate decarboxylase (COG0019; EC 4.1.1.20): JSW08_02310 (UCD20589.1, 402 aa)
  meso-2,6-diaminopimelate + H(+) = L-lysine + CO2
Not found in this genome: MetL1 (COG0527), Asd (COG0136), DapA (COG0329), DapB (COG0289), DapD (COG2171), AbgB (COG1473), DapF (COG0253), ARO8 (COG1167), LysX (COG0189), Lys2b (COG3320), Saccharopine reductase (COG1748)
